Organism: Lacticaseibacillus rhamnosus GG. Proteins placed by automatic annotation (unreviewed entries).

Sub-pathway: L-valine from pyruvate
Step 4 of 4: branched-chain-amino-acid transaminase (EC 2.6.1.42). Genes: LRHM_1950 (A0A7S7FQY2)
  L-leucine + 2-oxoglutarate = 4-methyl-2-oxopentanoate + L-glutamate [RHEA:18321]
  L-isoleucine + 2-oxoglutarate = (S)-3-methyl-2-oxopentanoate + L-glutamate [RHEA:24801]
  L-valine + 2-oxoglutarate = 3-methyl-2-oxobutanoate + L-glutamate [RHEA:24813]

Pathway: L-valine biosynthesis (amino-acid biosynthesis) in Lacticaseibacillus rhamnosus GG.
